Gut microbiome atlas model msp_0874: Nitrogen metabolism
Organism: unclassified Oscillibacter (metagenomic species pangenome msp_0874)
4 reactions.
The model file names no subsystems; reactions are grouped by the subsystem or pathway that their identifiers have in BiGG, VMH, KEGG or MetaCyc, so a group may be only a fragment of its pathway.

1. Ammonia:(acceptor) oxidoreductase, EC 1.7.1.10, 1.7.99.1
   NADH + 2 H+ + Hydroxylamine → H2O + NAD + NH3  (cytosol)

2. Nitrile aminohydrolase, EC 3.5.5.1, 3.5.5.2, 3.5.5.5, 3.5.5.7
   2 H2O + R-CN ⇌ NH3 + Carboxylic acid  (cytosol)

3. ATP:carbamate phosphotransferase, EC 2.7.2.2
   ADP + Carbamoylphosphate → ATP + H+ + Carbamate  (cytosol)

4. ethylnitronate:oxygen 2-oxidoreductase (nitrite-forming), EC 1.13.12.16
   O2 + FMNH2 + Ethylnitronate → H2O + FMN + Acetaldehyde + Nitrite  (cytosol)